Fatty acid metabolism in Amborella trichopoda

Class: Lipid metabolism. Proteins placed by automatic annotation (unreviewed entries).

Other members. Genes: AMTR_s00062p00136680 (U5D1Y7)
